UDP-N-acetyl-alpha-D-glucosamine biosynthesis in Pseudoloma neurophilia

Class: Nucleotide-sugar biosynthesis. Proteins placed by automatic annotation (unreviewed entries).

Sub-pathway: N-acetyl-alpha-D-glucosamine 1-phosphate from alpha-D-glucosamine 6-phosphate (route I)
Step 1 of 2: glucosamine-phosphate N-acetyltransferase (EC 2.3.1.4). Genes: M153_11090002604 (A0A0R0LVD3)
  D-glucosamine 6-phosphate + acetyl-CoA = N-acetyl-D-glucosamine 6-phosphate + CoA + H(+) [RHEA:10292]

Sub-pathway: alpha-D-glucosamine 6-phosphate from D-fructose 6-phosphate
Step 1 of 1: glutamine--fructose-6-phosphate transaminase (isomerizing) (EC 2.6.1.16). Genes: M153_4970005531 (A0A0R0M345)
  D-fructose 6-phosphate + L-glutamine = D-glucosamine 6-phosphate + L-glutamate [RHEA:13237]
